EMBL GEMs Photobacterium kishitanii ATCC BAA 1194: genome-scale metabolic model of Photobacterium kishitanii ATCC BAA 1194
Built automatically with CarveMe from the RefSeq genome (Machado et al. 2018, PMID 30192979).

The model has 2078 reactions, 1406 metabolites and 970 genes. Metabolites by compartment: cytosol 836, periplasm 326, extracellular space 244.
The model file names no subsystems; reactions are grouped by the subsystem or pathway that their identifiers have in BiGG, VMH, KEGG or MetaCyc, so a group may be only a fragment of its pathway.

Subsystems (reactions, genes):
- Exchange and demand reactions: 242, 0
- Glycerophospholipid metabolism: 215, 23
- Transport, Outer Membrane Porin: 200, 8
- Transport, Inner Membrane: 175, 83
- Cofactor and Prosthetic Group Biosynthesis: 161, 159
- Nucleotide Salvage Pathway: 124, 76
- Cell Envelope Biosynthesis: 103, 43
- Alternate Carbon Metabolism: 77, 74
- Transport: 75, 96
- Membrane Lipid Metabolism: 58, 28
- Transport, extracellular: 52, 35
- Inorganic Ion Transport and Metabolism: 48, 48
- Lipopolysaccharide Biosynthesis / Recycling: 41, 31
- Oxidative Phosphorylation: 39, 62
- Murein Recycling: 32, 25
- Transport, Outer Membrane: 32, 15
- Arginine and proline metabolism: 26, 24
- Purine and Pyrimidine Biosynthesis: 23, 24
- Tyrosine, Tryptophan, and Phenylalanine Metabolism: 20, 20
- Valine, leucine, and isoleucine metabolism: 16, 15
- Glycolysis / Gluconeogenesis: 16, 28
- Methionine Metabolism: 15, 16
- Reactions with no subsystem: 15, 12
- Threonine and Lysine Metabolism: 15, 17
- PHAs Metabolism: 14, 1
- Pentose phosphate pathway: 14, 14
- Pyruvate metabolism: 13, 16
- Nitrogen metabolism: 12, 8
- Citric Acid Cycle: 12, 19
- Cysteine Metabolism: 12, 26
- Murein Biosynthesis: 12, 7
- Histidine metabolism: 11, 7
- Glycine and Serine Metabolism: 10, 12
- Folate Metabolism: 10, 7
- Alanine and Aspartate Metabolism: 8, 10
- 4 hydroxyphenylacetate catabolism: 7, 2
- Anaplerotic Reactions: 7, 9
- Aromatic Compounds Degradation, B Ketoadipate pathway: 6, 2
- Lysine metabolism: 6, 3
- Fatty Acid Metabolism: 6, 6
- Glutamate metabolism: 5, 11
- Vitamins and Cofactor Biosynthesis: 4, 2
- Methylglyoxal Metabolism: 4, 6
- NAD Metabolism: 4, 2
- Glycerolipid metabolism: 3, 3
- Sulfur metabolism: 3, 1
- Putative Transporters: 3, 3
- Starch and sucrose metabolism: 3, 2
- Carbohydrates and related molecules: 3, 2
- Glyoxylate and dicarboxylate metabolism: 3, 3
- Glycine, serine, alanine, and threonine metabolism: 3, 4
- Fatty acid synthesis: 3, 2
- Mannan Metabolism: 3, 1
- Butanoate metabolism: 2, 2
- Alternate Carbon and Nitrogen source, Amines and Polyamines Metabolism: 2, 1
- Nucleotides: 2, 1
- Riboflavin metabolism: 2, 4
- Wood Ljungadhl Pathway: 2, 1
- Phosphate and sulfur: 2, 1
- Galactose metabolism: 2, 0
- Biomass and maintenance functions: 2, 4
- Respiration: 2, 1
- Benzoate degradation: 1, 1
- Carbohydrate Metabolism: 1, 1
- Fatty Acid Degradation: 1, 1
- IMP Biosynthesis: 1, 2
- Amino Acid Metabolism: 1, 1
- Stickland Reaction: 1, 1
- ARG transport: 1, 1
- Cellulose Metabolism: 1, 1
- Other Amino Acid Metabolism: 1, 3
- Purine metabolism: 1, 1
- Folate biosynthesis: 1, 1
- Nucleotides and nucleic acids: 1, 1
- Fatty acid activation: 1, 1
- Energy Metabolism: 1, 0
- Membrane bioenergetics: 1, 1
- TCA cycle: 1, 0
- Amino acids and related molecules: 1, 1
- Glyoxylate Metabolism: 1, 1
- Calvin cycle/Pentose phosphate pathway: 1, 1
- Respiratory chain: 1, 4
- Lipids: 1, 2
- Fatty acid elongation: 1, 2
- Nucleotide Metabolism: 1, 1
- Polyprenyl Metabolism: 1, 1
- Other: 1, 0
- Nitrite metabolism: 1, 1
- Central Metabolism: 1, 1
- Redox Metabolism: 1, 1
- Vitamin B6 metabolism: 1, 1
- Oxidoreduction of electron transfer metabolites: 1, 1
- SUCC transport: 1, 1
- FUM transport: 1, 2
- Cofactor and Prosthetic Group Metabolism: 1, 3
- Thiamine metabolism: 1, 1
- UREA CYCLE: 1, 3
- Transport, ABC system: 1, 5

Biomass reaction Biomass reaction: 0.000215957 10-Formyltetrahydrofolate + 0.497466 L-Alanine + 0.000215957 S-Adenosyl-L-methionine + 0.286451 L-Arginine + 0.233442 L-Asparagine + 0.233442 L-Aspartate + 52.4155 ATP + 0.00504062 Calcium + 0.00504062 Chloride + 0.000557809 Coenzyme A + 9.68419e-05 Co2+ + 0.129292 CTP + 0.000686609 Cu2+ + 0.0886878 L-Cysteine + 0.0253397 DATP + 0.0261638 DCTP + 0.0261638 DGTP + 0.0253397 DTTP + 0.000215957 Flavin adenine dinucleotide oxidized + 0.00650293 Fe2+ + 0.00756142 Fe3+ + 0.254849 L-Glutamine + 0.254849 L-Glutamate + 0.59329 Glycine + 0.208303 GTP + 47.0666 H2O + 0.0917461 L-Histidine + 0.281354 L-Isoleucine + 0.189029 Potassium + 0.436303 L-Leucine + 0.332324 L-Lysine + 0.148832 L-Methionine + 0.00840103 Magnesium + 0.000215957 5,10-Methylenetetrahydrofolate + 0.000669178 Mn2+ + 9.68419e-05 Menaquinol 8 + 0.00177318 Nicotinamide adenine dinucleotide + 0.000432883 Nicotinamide adenine dinucleotide phosphate + 0.179414 L-Phenylalanine + 0.214074 L-Proline + 0.000215957 Pyridoxal 5'-phosphate + 0.000215957 Riboflavin + 0.208977 L-Serine + 0.004201 Sulfate + 0.000215957 5,6,7,8-Tetrahydrofolate + 0.000215957 Thiamine diphosphate + 0.245675 L-Threonine + 0.0550478 L-Tryptophan + 0.133541 L-Tyrosine + 0.0968419 Undecaprenyl-diphospho-N-acetylmuramoyl-(N-acetylglucosamine)-L-ala-D-glu-meso-2,6-diaminopimeloyl-D-ala-D-ala + 0.139553 UTP + 0.409798 L-Valine + 0.000330231 Zinc => 52.2462 ADP + 52.2462 H+ + 52.242 Phosphate + 0.749462 Diphosphate